Protein homeostasis > proteolysis > serine-type peptidase activities > chloroplast Clp-type protease complex
Oropetium thomaeum, MapMan bin assignment (PLAZA 5.0)

Identifier: 19.4.2.9
Parent bin: Protein homeostasis > proteolysis > serine-type peptidase activities
Child terms with annotated genes: Protein homeostasis > proteolysis > serine-type peptidase activities > chloroplast Clp-type protease complex > proteolytic core component ClpP1/3-6 (5); Protein homeostasis > proteolysis > serine-type peptidase activities > chloroplast Clp-type protease complex > non-proteolytic core component ClpR (3); Protein homeostasis > proteolysis > serine-type peptidase activities > chloroplast Clp-type protease complex > plant-specific stabilizing component ClpT (1); Protein homeostasis > proteolysis > serine-type peptidase activities > chloroplast Clp-type protease complex > chaperone component ClpC (3); Protein homeostasis > proteolysis > serine-type peptidase activities > chloroplast Clp-type protease complex > chaperone component ClpD (2); Protein homeostasis > proteolysis > serine-type peptidase activities > chloroplast Clp-type protease complex > adaptor component ClpF (1)

Protein homeostasis > proteolysis > serine-type peptidase activities > chloroplast Clp-type protease complex > proteolytic core component ClpP1/3-6 (5):
Ot_Chr1_g20190 Ot_Chr3_g25456 Ot_Chr4_g01112 Ot_Chr4_g26502 Ot_Un168_gn40549

Protein homeostasis > proteolysis > serine-type peptidase activities > chloroplast Clp-type protease complex > non-proteolytic core component ClpR (3):
Ot_Chr5_g04055, Ot_Chr3_g09627, Ot_Chr4_g01309

Protein homeostasis > proteolysis > serine-type peptidase activities > chloroplast Clp-type protease complex > plant-specific stabilizing component ClpT (1):
Ot_Chr4_g00687

Protein homeostasis > proteolysis > serine-type peptidase activities > chloroplast Clp-type protease complex > chaperone component ClpC (3):
Ot_Chr6_g08758 Ot_Chr6_g01793 Ot_Chr2_g10669

Protein homeostasis > proteolysis > serine-type peptidase activities > chloroplast Clp-type protease complex > chaperone component ClpD (2):
Ot_Chr1_g11318, Ot_Chr6_gn36735

Protein homeostasis > proteolysis > serine-type peptidase activities > chloroplast Clp-type protease complex > adaptor component ClpF (1):
Ot_Chr3_g12617
